Tetrahydrofolate biosynthesis in Parasphingopyxis marina

Class: Cofactor biosynthesis. Proteins placed by automatic annotation (unreviewed entries).

Sub-pathway: 7,8-dihydrofolate from 2-amino-4-hydroxy-6-hydroxymethyl-7,8-dihydropteridine diphosphate and 4-aminobenzoate
Step 2 of 2: tetrahydrofolate synthase (EC 6.3.2.17). Genes: H6P80_10060 (A0A842HZV9)
  (6S)-5,6,7,8-tetrahydrofolyl-(gamma-L-Glu)(n) + L-glutamate + ATP = (6S)-5,6,7,8-tetrahydrofolyl-(gamma-L-Glu)(n+1) + ADP + phosphate + H(+) [RHEA:10580]

Sub-pathway: 5,6,7,8-tetrahydrofolate from 7,8-dihydrofolate
Step 1 of 1: dihydrofolate reductase (EC 1.5.1.3). Genes: H6P80_12910 (A0A842HWM5)
  (6S)-5,6,7,8-tetrahydrofolate + NADP(+) = 7,8-dihydrofolate + NADPH + H(+) [RHEA:15009]

Not placed at a step:
Other members. Genes: folK (H6P80_07630, A0A842HYR1)
